L-histidine biosynthesis in Paenibacillus yonginensis

Class: Amino-acid biosynthesis. Proteins placed by automatic annotation (unreviewed entries).

Sub-pathway: L-histidine from 5-phospho-alpha-D-ribose 1-diphosphate
Step 1 of 9: ATP phosphoribosyltransferase (EC 2.4.2.17). Genes: hisG (AWM70_18280, A0A1B1N4C0)
  1-(5-phospho-beta-D-ribosyl)-ATP + diphosphate = 5-phospho-alpha-D-ribose 1-diphosphate + ATP [RHEA:18473]
Step 3 of 9: phosphoribosyl-AMP cyclohydrolase (EC 3.5.4.19); phosphoribosyl-ATP diphosphatase (EC 3.6.1.31). Genes: hisI (AWM70_18250, A0A1B1N4F1)
  1-(5-phospho-beta-D-ribosyl)-5'-AMP + H2O = 1-(5-phospho-beta-D-ribosyl)-5-[(5-phospho-beta-D-ribosylamino)methylideneamino]imidazole-4-carboxamide [RHEA:20049]
  1-(5-phospho-beta-D-ribosyl)-ATP + H2O = 1-(5-phospho-beta-D-ribosyl)-5'-AMP + diphosphate + H(+) [RHEA:22828]
Step 4 of 9: 1-(5-phosphoribosyl)-5-[(5-phosphoribosylamino)methylideneamino]imidazole-4-carboxamide isomerase (EC 5.3.1.16). Genes: hisA (AWM70_18260, A0A1B1N4B7)
  1-(5-phospho-beta-D-ribosyl)-5-[(5-phospho-beta-D-ribosylamino)methylideneamino]imidazole-4-carboxamide = 5-[(5-phospho-1-deoxy-D-ribulos-1-ylimino)methylamino]-1-(5-phospho-beta-D-ribosyl)imidazole-4-carboxamide [RHEA:15469]
Step 5 of 9: imidazole glycerol-phosphate synthase (EC 4.3.2.10). Genes: hisF (AWM70_18255, A0A1B1N4E7)
  5-[(5-phospho-1-deoxy-D-ribulos-1-ylimino)methylamino]-1-(5-phospho-beta-D-ribosyl)imidazole-4-carboxamide + L-glutamine = D-erythro-1-(imidazol-4-yl)glycerol 3-phosphate + 5-amino-1-(5-phospho-beta-D-ribosyl)imidazole-4-carboxamide + L-glutamate + H(+) [RHEA:24793]
Step 5 of 9: imidazole glycerol-phosphate synthase (EC 4.3.2.10); glutaminase (EC 3.5.1.2). Genes: hisH (AWM70_18265, A0A1B1N4D9)
  5-[(5-phospho-1-deoxy-D-ribulos-1-ylimino)methylamino]-1-(5-phospho-beta-D-ribosyl)imidazole-4-carboxamide + L-glutamine = D-erythro-1-(imidazol-4-yl)glycerol 3-phosphate + 5-amino-1-(5-phospho-beta-D-ribosyl)imidazole-4-carboxamide + L-glutamate + H(+) [RHEA:24793]
  L-glutamine + H2O = L-glutamate + NH4(+) [RHEA:15889]
Step 6 of 9: imidazoleglycerol-phosphate dehydratase (EC 4.2.1.19). Genes: hisB (AWM70_18270, A0A1B1N7D5)
  D-erythro-1-(imidazol-4-yl)glycerol 3-phosphate = 3-(imidazol-4-yl)-2-oxopropyl phosphate + H2O [RHEA:11040]
Step 7 of 9: histidinol-phosphate transaminase (EC 2.6.1.9). Genes: hisC (AWM70_09775, A0A1B1N0A6)
  L-histidinol phosphate + 2-oxoglutarate = 3-(imidazol-4-yl)-2-oxopropyl phosphate + L-glutamate [RHEA:23744]
Step 8 of 9: histidinol-phosphatase (EC 3.1.3.15). Genes: AWM70_14210 (A0A1B1N2H1), AWM70_18245 (A0A1B1N4H4)
  L-histidinol phosphate + H2O = L-histidinol + phosphate [RHEA:14465]
Step 9 of 9: histidinol dehydrogenase (EC 1.1.1.23). Genes: hisD (AWM70_18275, A0A1B1N4C3)
  L-histidinol + 2 NAD(+) + H2O = L-histidine + 2 NADH + 3 H(+) [RHEA:20641]

Not placed at a step:
Other members. Genes: hisZ (AWM70_18285, A0A1B1N4G4)
